FAD biosynthesis in Leptospira biflexa serovar Patoc strain 'Patoc 1 (Paris)'

Class: Cofactor biosynthesis. Proteins placed by automatic annotation (unreviewed entries).

Sub-pathway: FAD from FMN
Step 1 of 1: FAD synthase (EC 2.7.7.2); riboflavin kinase (EC 2.7.1.26). Genes: ribF (LEPBI_I3078, B0SPN8)
  FMN + ATP + H(+) = FAD + diphosphate [RHEA:17237]
  riboflavin + ATP = FMN + ADP + H(+) [RHEA:14357]
